Dimethylallyl diphosphate biosynthesis in Aidingimonas halophila

Class: Isoprenoid biosynthesis. Proteins placed by automatic annotation (unreviewed entries).

Sub-pathway: dimethylallyl diphosphate from (2E)-4-hydroxy-3-methylbutenyl diphosphate
Step 1 of 1: 4-hydroxy-3-methylbut-2-enyl diphosphate reductase (EC 1.17.7.4). Genes: ispH (SAMN05443545_11218, A0A1H3HJJ3)
  dimethylallyl diphosphate + 2 oxidized [2Fe-2S]-[ferredoxin] + H2O = (2E)-4-hydroxy-3-methylbut-2-enyl diphosphate + 2 reduced [2Fe-2S]-[ferredoxin] + 2 H(+) [RHEA:24825]
  isopentenyl diphosphate + 2 oxidized [2Fe-2S]-[ferredoxin] + H2O = (2E)-4-hydroxy-3-methylbut-2-enyl diphosphate + 2 reduced [2Fe-2S]-[ferredoxin] + 2 H(+) [RHEA:24488]
